Dimethylallyl diphosphate biosynthesis in Colletotrichum chlorophyti

Class: Isoprenoid biosynthesis. Proteins placed by automatic annotation (unreviewed entries).

Sub-pathway: dimethylallyl diphosphate from isopentenyl diphosphate
Step 1 of 1: isopentenyl-diphosphate Delta-isomerase (EC 5.3.3.2). Genes: CCHL11_07270 (A0A1Q8RAG7)
  isopentenyl diphosphate = dimethylallyl diphosphate [RHEA:23284]
